Protoporphyrin-IX biosynthesis in Mycobacterium attenuatum

Class: Porphyrin-containing compound metabolism. Proteins placed by automatic annotation (unreviewed entries).

Sub-pathway: 5-aminolevulinate from L-glutamyl-tRNA(Glu)
Step 1 of 2: glutamyl-tRNA reductase (EC 1.2.1.70). Genes: hemA (LAUMK136_00681, A0A498PTJ6)
  (S)-4-amino-5-oxopentanoate + tRNA(Glu) + NADP(+) = L-glutamyl-tRNA(Glu) + NADPH + H(+) [RHEA:12344]
Step 2 of 2: glutamate-1-semialdehyde 2,1-aminomutase (EC 5.4.3.8). Genes: hemL (LAUMK136_00707, A0A498PN05)
  (S)-4-amino-5-oxopentanoate = 5-aminolevulinate [RHEA:14265]

Sub-pathway: coproporphyrinogen-III from 5-aminolevulinate
Step 1 of 4: porphobilinogen synthase (EC 4.2.1.24). Genes: hemB (LAUMK136_00684, A0A498PS75)
  2 5-aminolevulinate = porphobilinogen + 2 H2O + H(+) [RHEA:24064]
Step 4 of 4: uroporphyrinogen decarboxylase (EC 4.1.1.37). Genes: hemE (LAUMK136_02028, A0A498PXA6)
  uroporphyrinogen III + 4 H(+) = coproporphyrinogen III + 4 CO2 [RHEA:19865]
